Ubiquinone and other terpenoid-quinone biosynthesis in Lactobacillus sp.
Subsystem of Lactobacillus sp. strain OTU4228 (Tjmoutinho/Lactobacillus), a genome-scale metabolic model of Lactobacillus sp.. It holds 7 reactions and 1 gene.
The model file names no subsystems; reactions are grouped by the subsystem or pathway that their identifiers have in BiGG, VMH, KEGG or MetaCyc, so a group may be only a fragment of its pathway.

reaction | equation | compartment | EC | gene rule | PMID
rxn00527_c: L-Tyrosine:2-oxoglutarate aminotransferase | 2-Oxoglutarate + L-Tyrosine <-> L-Glutamate + p-hydroxyphenylpyruvate | cytosol | 2.6.1.1, 2.6.1.5, 2.6.1.57 | 1591_._6_._peg_._663 | -
rxn03397_c | S-Adenosyl-L-methionine + 2-Octaprenyl-6-methoxy-1,4-benzoquinone -> S-Adenosyl-homocysteine + H+ + 2-Octaprenyl-3-methyl-6-methoxy-1,4-benzoquinone | cytosol | 2.1.1.201 | - | -
rxn04139_c: 2-Octaprenyl-3-methyl-6-methoxy-1,4-benzoquinone ,NADPH2:oxygen oxidoreductase | NADPH + O2 + H+ + 2-Octaprenyl-3-methyl-6-methoxy-1,4-benzoquinone -> H2O + NADP + 2-Octaprenyl-3-methyl-5-hydroxy-6-methoxy-1,4-benzoquinone | cytosol | 1.14.13.- | - | -
rxn11946_c: 3-demethylubiquinone-9 3-o-methyltransferase | S-Adenosyl-L-methionine + 2-Octaprenyl-3-methyl-5-hydroxy-6-methoxy-1,4-benzoquinone -> S-Adenosyl-homocysteine + H+ + Ubiquinone-8 | cytosol | 2.1.1.64 | - | -
rxn03395_c: S-adenosyl-L-methionine:3-(all-trans-octaprenyl)benzene-1,2-diol 2-O-methyltransferase | S-Adenosyl-L-methionine + 2-Octaprenyl-6-hydroxyphenol -> S-Adenosyl-homocysteine + H+ + 2-Octaprenyl-6-methoxyphenol | cytosol | 2.1.1.222 | - | -
rxn03893_c: all-trans-octaprenyl-diphosphate:4-hydroxybenzoate 3-octaprenyltransferase | 4-Hydroxybenzoate + Farnesylfarnesylgeraniol -> PPi + H+ + 3-Octaprenyl-4-hydroxybenzoate | cytosol | 2.5.1.-, 2.5.1.39 | - | -
rxn03393_c: 3-octaprenyl-4-hydroxybenzoate carboxy-lyase | H+ + 3-Octaprenyl-4-hydroxybenzoate -> CO2 + 2-Octaprenylphenol | cytosol | 4.1.1.- | - | -